EMBL GEMs Coleofasciculus chthonoplastes PCC 7420: Lipopolysaccharide Biosynthesis / Recycling
Organism: Coleofasciculus chthonoplastes PCC 7420
10 reactions and 4 genes.
The model file names no subsystems; reactions are grouped by the subsystem or pathway that their identifiers have in BiGG, VMH, KEGG or MetaCyc, so a group may be only a fragment of its pathway.

1. 3-deoxy -D-manno-octulosonic -acid 8-phosphate synthase (KDOPS), EC 2.5.1.55
   D-Arabinose 5-phosphate + H2O + Phosphoenolpyruvate → 3-Deoxy-D-manno-octulosonate 8-phosphate + Phosphate  (cytosol)

2. 3-deoxy-manno-octulosonate-8-phosphatase (KDOPP), EC 3.1.3.45
   H2O + 3-Deoxy-D-manno-octulosonate 8-phosphate → 3-Deoxy-D-manno-2-octulosonate + Phosphate  (cytosol)

3. UDP-N-acetylglucosamine acyltransferase (UAGAAT), EC 2.3.1.129
   (R)-3-Hydroxytetradecanoyl-[acyl-carrier protein] + UDP-N-acetyl-D-glucosamine ⇌ Acyl carrier protein + UDP-3-O-(3-hydroxytetradecanoyl)-N-acetylglucosamine  (cytosol)
   Genes: WP_006103699.1

4. UDP-3-O-acetylglucosamine deacetylase (UHGADA), EC 3.5.1.108
   H2O + UDP-3-O-(3-hydroxytetradecanoyl)-N-acetylglucosamine → Acetate + UDP-3-O-(3-hydroxytetradecanoyl)-D-glucosamine  (cytosol)
   Genes: WP_044209357.1

5. UDP-3-O-(3-hydroxymyristoyl)glucosamine acyltransferase (U23GAAT), EC 2.3.1.191
   (R)-3-Hydroxytetradecanoyl-[acyl-carrier protein] + UDP-3-O-(3-hydroxytetradecanoyl)-D-glucosamine → Acyl carrier protein + H+ + UDP-2,3-bis(3-hydroxytetradecanoyl)glucosamine  (cytosol)
   Genes: WP_006099828.1

6. Lipid A disaccaride synthase (LPADSS), EC 2.4.1.182
   2,3-Bis(3-hydroxytetradecanoyl)-beta-D-glucosaminyl 1-phosphate + UDP-2,3-bis(3-hydroxytetradecanoyl)glucosamine → H+ + Lipid A Disaccharide + UDP  (cytosol)
   Genes: WP_006103702.1

7. Tetraacyldisaccharide 4'kinase (TDSK), EC 2.7.1.130
   ATP + Lipid A Disaccharide → ADP + H+ + 2,3,2'3'-Tetrakis(beta-hydroxymyristoyl)-D-glucosaminyl-1,6-beta-D-glucosamine 1,4'-bisphosphate  (cytosol)

8. 3-deoxy-D-manno-octulosonic acid transferase (MOAT), EC 2.4.99.12
   CMP-3-deoxy-D-manno-octulosonate + 2,3,2'3'-Tetrakis(beta-hydroxymyristoyl)-D-glucosaminyl-1,6-beta-D-glucosamine 1,4'-bisphosphate → CMP + H+ + KDO-lipid IV(A)  (cytosol)

9. 3-deoxy-D-manno-octulosonic acid transferase (MOAT2), EC 2.4.99.13
   CMP-3-deoxy-D-manno-octulosonate + KDO-lipid IV(A) → CMP + H+ + KDO(2)-lipid IV(A)  (cytosol)

10. UDP-sugar hydrolase (USHD), EC 3.6.1.54
   H2O + UDP-2,3-bis(3-hydroxytetradecanoyl)glucosamine → 2 H+ + 2,3-Bis(3-hydroxytetradecanoyl)-beta-D-glucosaminyl 1-phosphate + UMP  (cytosol)